Isopentenyl diphosphate biosynthesis via mevalonate pathway in Fregata magnificens

Class: Isoprenoid biosynthesis. Proteins placed by automatic annotation (unreviewed entries).

Sub-pathway: isopentenyl diphosphate from (R)-mevalonate
Step 1 of 3: mevalonate kinase (EC 2.7.1.36). Genes: Mvk (FREMAG_R07266, A0A850VFR5)
  (R)-mevalonate + ATP = (R)-5-phosphomevalonate + ADP + H(+) [RHEA:17065]
